Siroheme biosynthesis in Helicobacter aurati

Class: Porphyrin-containing compound metabolism. Proteins placed by automatic annotation (unreviewed entries).

Sub-pathway: sirohydrochlorin from precorrin-2
Step 1 of 1: precorrin-2 dehydrogenase (EC 1.3.1.76). Genes: CQA66_04755 (A0A3D8J4E9)
  precorrin-2 + NAD(+) = sirohydrochlorin + NADH + 2 H(+) [RHEA:15613]
